AGORA2 Photorhabdus luminescens H1 H1 C1: Phenylalanine metabolism
Organism: Photorhabdus luminescens H1 H1 C1
17 reactions and 23 genes.
Reactions are grouped by the subsystem they have in other AGORA2 strains.

1. Cinnamate dioxygenase, EC 1.14.12.19, 1.14.12.-
   trans-Cinnamate + proton + Nicotinamide adenine dinucleotide - reduced + O2 => cis-3-(3-carboxyethenyl)-3,5-cyclohexadiene-1,2-diol + Nicotinamide adenine dinucleotide  (cytoplasm)
   Genes: C6H66_RS09380 or C6H66_RS09385

2. 2,3-dihydroxycinnamate dehydrogenase, EC 1.3.1.87
   cis-3-(3-carboxyethenyl)-3,5-cyclohexadiene-1,2-diol + Nicotinamide adenine dinucleotide => 2,3-dihydroxicinnamic acid + proton + Nicotinamide adenine dinucleotide - reduced  (cytoplasm)
   Genes: C6H66_RS09395

3. 3-deoxy-D-arabino-heptulosonate 7-phosphate synthetase, EC 4.1.2.15
   D-Erythrose 4-phosphate + Water + Phosphoenolpyruvate => 2-Dehydro-3-deoxy-D-arabino-heptonate 7-phosphate + hydrogenphosphate  (cytoplasm)
   Genes: unknown genes and (C6H66_RS16800 or C6H66_RS20615 or C6H66_RS06620)

4. 3-dehydroquinate synthase, EC 4.2.3.4
   2-Dehydro-3-deoxy-D-arabino-heptonate 7-phosphate => 3-Dehydroquinate + hydrogenphosphate  (cytoplasm)
   Genes: C6H66_RS15205

5. 3-dehydroquinate dehydratase, irreversible, EC 4.2.1.10
   3-Dehydroquinate => 3-Dehydroshikimate + Water  (cytoplasm)
   Genes: C6H66_RS02000

6. shikimate dehydrogenase, EC 1.1.1.25
   3-Dehydroshikimate + proton + Nicotinamide adenine dinucleotide phosphate - reduced <=> Nicotinamide adenine dinucleotide phosphate + Shikimate  (cytoplasm)
   Genes: C6H66_RS13420

7. shikimate kinase, EC 2.7.1.71
   ATP + Shikimate => ADP + proton + Shikimate 5-phosphate  (cytoplasm)
   Genes: C6H66_RS15210 or C6H66_RS16690

8. 3-phosphoshikimate 1-carboxyvinyltransferase, EC 2.5.1.19
   Phosphoenolpyruvate + Shikimate 5-phosphate <=> 5-O-(1-Carboxyvinyl)-3-phosphoshikimate + hydrogenphosphate  (cytoplasm)
   Genes: C6H66_RS11360 or C6H66_RS11365 or C6H66_RS05060

9. chorismate synthase, EC 4.2.3.5
   5-O-(1-Carboxyvinyl)-3-phosphoshikimate => chorismate + hydrogenphosphate  (cytoplasm)
   Genes: C6H66_RS19335

10. chorismate mutase, EC 5.4.99.5
   chorismate => Prephenate  (cytoplasm)
   Genes: C6H66_RS07345

11. L-arogenate:2-oxoglutarate aminotransferase, EC 2.6.1.57
   L-Arogenate + Oxaloacetate <=> L-aspartate + Prephenate  (cytoplasm)
   Genes: C6H66_RS01135

12. prephenate dehydratase, EC 4.2.1.51
   proton + Prephenate => Carbon dioxide + Water + keto-phenylpyruvate  (cytoplasm)
   Genes: C6H66_RS16820

13. Phenylalanine Transaminase, EC 2.6.1.1, 2.6.1.42, 2.6.1.5, 2.6.1.57, 2.6.1.58, 2.6.1.9
   2-Oxoglutarate + L-phenylalanine <=> L-glutamate + keto-phenylpyruvate  (cytoplasm)
   Genes: C6H66_RS01135 or (unknown gene and C6H66_RS10565)

14. 2-oxopent-4-enoate hydratase, EC 4.2.1.80
   Water + 2-Oxopent-4-enoate => 4-Hydroxy-2-oxopentanoate  (cytoplasm)
   Genes: C6H66_RS09365

15. Phenylpropanoate Dioxygenase, EC 1.14.12.19
   proton + Nicotinamide adenine dinucleotide - reduced + O2 + Phenylpropanoate => cis-3-(3-carboxyethyl)-3,5-cyclohexadiene-1,2-diol + Nicotinamide adenine dinucleotide  (cytoplasm)
   Genes: C6H66_RS09380 or C6H66_RS09385 or (C6H66_RS09405 and C6H66_RS09390)

16. 2,3-dihydroxyphenylpropionate dehydrogenase, EC 1.3.1.87
   cis-3-(3-carboxyethyl)-3,5-cyclohexadiene-1,2-diol + Nicotinamide adenine dinucleotide => 3-(2,3-Dihydroxyphenyl)propanoate + proton + Nicotinamide adenine dinucleotide - reduced  (cytoplasm)
   Genes: C6H66_RS09395

17. Phenylacetaldehyde:NAD+ Oxidoreductase Phenylalanine Metabolism Styrene Degradation, EC 1.2.1.5
   Water + Nicotinamide adenine dinucleotide + phenylacetaldehyde => 2 proton + Nicotinamide adenine dinucleotide - reduced + phenylacetate  (cytoplasm)
   Genes: C6H66_RS01400